sucrose degradation I (sucrose phosphotransferase) in Enterocloster clostridioformis
Subsystem of YL32 (AGStecher/OMM12-Resource), a genome-scale metabolic model of Enterocloster clostridioformis. It holds 3 reactions and 1 gene.

- ATP + D-Fructose => H+ + ADP + D-fructose-6-phosphate in the cytosol. ATP:D-fructose 6-phosphotransferase (EC 2.7.1.4), encoded by QQR00863_1.
- ATP + D-Fructose => H+ + ADP + 6-O-phosphonato-beta-D-fructofuranose in the cytosol. ATP:D-fructose 6-phosphotransferase (EC 2.7.1.4), encoded by QQR00863_1.
- ATP + FRUCTOSE => H+ + ADP + 6-O-phosphonato-beta-D-fructofuranose in the cytosol. ATP:D-fructose 6-phosphotransferase (EC 2.7.1.4), encoded by QQR00863_1.